Streptomycin biosynthesis - Clostridium hylemonae
KEGG pathway chyl00521
Organism: Clostridium hylemonae (Prokaryotes > Bacteria > Clostridia > Lachnoclostridium)
The steps and any description are KEGG's general ones. This genome's genes are matched to them by orthology.
Class: Metabolism > Biosynthesis of other secondary metabolites

Streptomycin is an aminocyclitol-aminoglycoside antibiotic produced by Streptomyces griseus. Streptomycin consists of aminocyclitol (streptidine), 6-deoxyhexose (streptose), and N-methyl-L-glucosamine moieties, which are formed by independent biosynthetic pathways. All of the moieties are derived from D-glucose. The streptidine moiety is synthesized via myo-inositol, which is then oxidized at C-1 and transaminated to give scyllo-inosamine. After phosphorylation, the compound is transamidinated by arginine. The same procedure is repeated at the C-3 position. The streptose moiety is made from D-glucose via a dTDP-glucose pathway. The exact biosynthetic route for the N-methyl-L-glucosamine moiety is unknown, though the biosynthetic gene cluster have been proposed.

## Reactions
* dTDP-4-dehydro-beta-L-rhamnose => dTDP-L-rhamnose. dTDP-L-rhamnose + NADP+ <=> dTDP-4-dehydro-beta-L-rhamnose + NADPH + H+ (R02777, EC 1.1.1.133). Catalysed by dTDP-4-dehydrorhamnose reductase: CE91St63_18230.
* D-Glucose 1-phosphate <=> D-Glucose 6-phosphate (R08639, EC 5.4.2.2). Catalysed by phosphoglucomutase: CE91St63_01400.
* myo-Inositol => 2,4,6/3,5-Pentahydroxycyclohexanone. myo-Inositol + NAD+ <=> 2,4,6/3,5-Pentahydroxycyclohexanone + NADH + H+ (R01183, EC 1.1.1.18). Catalysed by myo-inositol 2-dehydrogenase / D-chiro-inositol 1-dehydrogenase: CE91St63_12620, CE91St63_12640.
* D-Glucose => D-Glucose 6-phosphate. ATP + D-Glucose <=> ADP + D-Glucose 6-phosphate (R00299, EC 2.7.1.2). Catalysed by glucokinase: glcK (CE91St63_24210).
